MapMan bin: Amino acid metabolism > biosynthesis > pyruvate family > pyruvate-derived amino acids > leucine
Species: Allium sativum
Database: MapMan bin assignment (PLAZA 5.0)
Identifier: 4.1.3.2.5
Parent bin: Amino acid metabolism > biosynthesis > pyruvate family > pyruvate-derived amino acids
Child terms with annotated genes: Amino acid metabolism > biosynthesis > pyruvate family > pyruvate-derived amino acids > leucine > 2-isopropylmalate synthase (2); Amino acid metabolism > biosynthesis > pyruvate family > pyruvate-derived amino acids > leucine > isopropylmalate isomerase heterodimer (2); Amino acid metabolism > biosynthesis > pyruvate family > pyruvate-derived amino acids > leucine > 3-isopropylmalate dehydrogenase (3)

Amino acid metabolism > biosynthesis > pyruvate family > pyruvate-derived amino acids > leucine > 2-isopropylmalate synthase (2):
Asa8G00794 Asa7G04056

Amino acid metabolism > biosynthesis > pyruvate family > pyruvate-derived amino acids > leucine > isopropylmalate isomerase heterodimer (2):
Asa2G01149, Asa5G01533

Amino acid metabolism > biosynthesis > pyruvate family > pyruvate-derived amino acids > leucine > 3-isopropylmalate dehydrogenase (3):
Asa5G01261, Asa6G01183, Asa6G01184
